Organism: Oryza officinalis

Inferred computationally, by protein orthology, from the curated rice pathway; names of forms and residue numbers follow that pathway's proteins.

Steps (the source gives no order):

Step 1. leucopelargonidin+alpha-ketoglutarate+O2->pelargonidin+succinate+CO2+H2O
Reaction: leucopelargonidin + 2OG + O2 -> pelargonidin + SUCCA + CO2 + H2O
Compartment: cytosol
Where:
  leucopelargonidin = cis-3,4-leucopelargonidin
  2OG = 2-oxoglutarate(2-)
  pelargonidin = pelargonidin chloride
  SUCCA = succinate(2-)

Step 2. Leucocyanidin oxygenase
Reaction: leucocyanidin + 2OG + O2 -> cyanidin + SUCCA + CO2 + H2O
Compartment: cytosol
Catalyst: OfLcomp46648_c0_seq1, 2-oxoglutarate-dependent dioxygenase activity (EC 1.14.11)
Where:
  cyanidin = cyanidin cation

Genes (1): OfLcomp46648_c0_seq1

Pathway: Anthocyanin biosynthesis (pelargonidin 3-O-glucoside, cyanidin 3-O-glucoside)
Plant Reactome R-OOF-1119440; GO: anthocyanin-containing compound biosynthetic process (GO:0009718)

Parent pathway: Secondary metabolism